Pyridoxal phosphate biosynthesis in Kitasatospora setae KM-6054

Genome GCF_000269985.1 (Actinomycetota); 5 of 8 orthologous groups present.

- PdxB, 4-phosphoerythronate dehydrogenase (COG1052; EC 1.1.1.290): KSE_RS04100 (WP_014134008.1, 330 aa)
- dxs, Deoxyxylulose-5-phosphate synthase (COG1154; EC 2.2.1.7): KSE_RS08615 (WP_014134898.1, 641 aa), KSE_RS27230 (WP_033258893.1, 634 aa)
- pdxH, Pyridoxine/pyridoxamine 5'-phosphate oxidase (COG0259; EC 1.4.3.5): KSE_RS22030 (WP_033257822.1, 207 aa), KSE_RS31475 (WP_014139422.1, 180 aa)
- SNZ1, Pyridoxal 5'-phosphate synthase subunit PdxS (COG0214; EC 4.3.3.6): KSE_RS07025 (WP_014134594.1, 303 aa)
- SNZ2, Pyridoxal 5'-phosphate synthase subunit PdxT (glutamine amidotransferase) (COG0311; EC 4.3.3.6): KSE_RS07020 (WP_014134593.1, 203 aa)
Not found in this genome: pdxA (COG1995), pdxJ (COG0854), pdxK (COG2240)
